Pentose and glucuronate interconversions in unclassified Muribaculaceae (metagenomic species pangenome msp_0880)
Subsystem of Gut microbiome atlas model msp_0880, a genome-scale metabolic model of unclassified Muribaculaceae (metagenomic species pangenome msp_0880). It holds 8 reactions.
The model file names no subsystems; reactions are grouped by the subsystem or pathway that their identifiers have in BiGG, VMH, KEGG or MetaCyc, so a group may be only a fragment of its pathway.

1. UDPglucose:NAD+ oxidoreductase (rxn00211), EC 1.1.1.22
   H2O + 2 NAD + UDP-glucose -> 2 NADH + 3 H+ + UDPglucuronate  (cytosol)

2. 2-Dehydro-3-deoxy-D-gluconate:NAD+ 5-oxidoreductase (rxn01124), EC 1.1.1.125, 1.1.1.127
   NADH + H+ + 2,5-Diketo-3-deoxy-D-gluconate -> NAD + 2-keto-3-deoxygluconate  (cytosol)

3. ATP:D-xylulose 5-phosphotransferase (rxn01199), EC 2.7.1.17
   ATP + D-Lyxulose -> ADP + D-Xylulose5-phosphate  (cytosol)

4. ATP:L-rhamnulose 1-phosphotransferase (rxn01390), EC 2.7.1.5
   ATP + L-Lyxulose <-> ADP + L-Xylulose 1-phosphate  (cytosol)

5. L-Xylulose 1-phosphate lactaldehyde-lyase (rxn01308), EC 4.1.2.19
   L-Xylulose 1-phosphate -> Glycerone-phosphate + Glycolaldehyde  (cytosol)

6. D-mannonate hydro-lyase (rxn03885), EC 4.2.1.8
   D-Mannonate -> H2O + 2-keto-3-deoxygluconate  (cytosol)

7. beta-D-Glucuronoside glucuronosohydrolase (rxn06005), EC 3.2.1.31
   H2O + Glucuronide -> Alcohol + Glucuronate  (cytosol)

8. D-Glucuronate ketol-isomerase (rxn01080), EC 5.3.1.12
   Glucuronate <-> D-Fructuronate  (cytosol)